S-adenosylmethioninamine biosynthesis in Acetobacter pomorum

Class: Amine and polyamine biosynthesis. Proteins placed by automatic annotation (unreviewed entries).

Sub-pathway: S-adenosylmethioninamine from S-adenosyl-L-methionine
Step 1 of 1: adenosylmethionine decarboxylase (EC 4.1.1.50). Genes: speD (CSR02_02840, A0A2G4RF49)
  S-adenosyl-L-methionine + H(+) = S-adenosyl 3-(methylsulfanyl)propylamine + CO2 [RHEA:15981]
